Subunit: PRMT7
Organism: Homo sapiens

Predicted complexes listed under this subunit:
1. THAP5, THAP8, PRMT7 [hu.MAP3]